NAD Metabolism in Psychrobacter urativorans R10 10B
Subsystem of EMBL GEMs Psychrobacter urativorans R10 10B, a genome-scale metabolic model of Psychrobacter urativorans R10 10B. It holds 5 reactions and 4 genes.
The model file names no subsystems; reactions are grouped by the subsystem or pathway that their identifiers have in BiGG, VMH, KEGG or MetaCyc, so a group may be only a fragment of its pathway.

reaction | equation | compartment | EC | gene rule | PMID
Nicotinate-mononucleotide adenylyltransferase | ATP + Deamino-NAD+ + L-Glutamine + H2O -> AMP + L-Glutamate + H+ + NAD+ + Diphosphate | cytosol | 6.3.5.1 | WP_062534885.1 | -
NMN synthetase | H+ + Nicotinamide + 5-Phospho-alpha-D-ribose 1-diphosphate -> NMN + Diphosphate | cytosol | 2.4.2.12 | WP_062533918.1 | -
Nicotinamide ribonucleotide phosphohydrolase | H2O + NMN -> Phosphate + N Ribosylnicotinamide C11H15N2O5 | cytosol | 3.1.3.5 | WP_062533995.1 or WP_062534532.1 | -
Nicotinate D-ribonucleotide synthase (ATP) | ATP + Nicotinate D-ribonucleoside -> ADP + H+ + Nicotinate D-ribonucleotide | cytosol | 2.7.1.173 | WP_062533995.1 or WP_062534532.1 | -
5'-nucleotidase | H2O + Nicotinate D-ribonucleotide -> Phosphate + Nicotinate D-ribonucleoside | cytosol | 3.1.3.5 | - | -